One subsystem of EMBL GEMs Sporolactobacillus nakayamae ATCC 700379, a genome-scale metabolic model of Sporolactobacillus nakayamae ATCC 700379: 77 reactions and 98 genes.
The model file names no subsystems; reactions are grouped by the subsystem or pathway that their identifiers have in BiGG, VMH, KEGG or MetaCyc, so a group may be only a fragment of its pathway.

- H+ [extracellular space] + 2-Phosphoglycolate [extracellular space] ⇌ 2-Phosphoglycolate [cytosol] + H+ [cytosol]. 2 Phosphoglycolate transport inout via proton symport, no gene assigned.
- 3'-AMP [extracellular space] + H+ [extracellular space] ⇌ H+ [cytosol] + 3'-AMP [cytosol]. 3  AMP transport inout via proton symport, no gene assigned.
- 3'-cmp [extracellular space] + H+ [extracellular space] ⇌ H+ [cytosol] + 3'-cmp [cytosol]. 3  CMP transport in via proton symport, no gene assigned.
- 3'-GMP [extracellular space] + H+ [extracellular space] ⇌ H+ [cytosol] + 3'-GMP [cytosol]. Guanosine 3  phsophate transport inout via proton symport, no gene assigned.
- 3'-UMP [extracellular space] + H+ [extracellular space] ⇌ H+ [cytosol] + 3'-UMP [cytosol]. 3  UMP transport in via proton symport, no gene assigned.
- L Arabinitol [extracellular space] ⇌ L Arabinitol [cytosol]. L arabinitol transport via passive diffusion, no gene assigned.
- 4-Aminobenzoate [extracellular space] ⇌ 4-Aminobenzoate [cytosol]. 4 aminobenzoate extracellular to cytosol, no gene assigned.
- N-Acetyl-D-mannosamine [extracellular space] + H+ [extracellular space] → N-Acetyl-D-mannosamine [cytosol] + H+ [cytosol]. N acetyl D mannosamine proton symport, no gene assigned.
- ATP [cytosol] + H2O [cytosol] + L-Arabinose [extracellular space] → ADP [cytosol] + L-Arabinose [cytosol] + H+ [cytosol] + Phosphate [cytosol]. L-arabinose transport via ABC system (EC 3.6.3.17), encoded by WP_093673297.1.
- L-Arabinose [extracellular space] + H+ [extracellular space] ⇌ L-Arabinose [cytosol] + H+ [cytosol]. L-arabinose transport via proton symport, encoded by WP_093670539.1 or WP_093671204.1 or WP_093674316.1.
- ATP [cytosol] + Calcium [cytosol] + H2O [cytosol] → ADP [cytosol] + H+ [cytosol] + Phosphate [cytosol] + Calcium [extracellular space]. Calcium efflux  via ABC system (EC 3.6.3, 3.6.3.8), encoded by WP_093671402.1.
- ATP [cytosol] + Cadmium [cytosol] + H2O [cytosol] → ADP [cytosol] + H+ [cytosol] + Phosphate [cytosol] + Cadmium [extracellular space]. Cadmium transport out via ABC system (EC 3.6.3.46), encoded by WP_093670567.1 or WP_093672837.1.
- Cadmium [cytosol] + H+ [extracellular space] + Potassium [extracellular space] → H+ [cytosol] + Potassium [cytosol] + Cadmium [extracellular space]. Cadminum transport out via antiport, encoded by WP_093668922.1.
- ATP [cytosol] + H2O [cytosol] + Choline sulfate [extracellular space] → ADP [cytosol] + H+ [cytosol] + Phosphate [cytosol] + Choline sulfate [cytosol]. Choline sulfate transport in via ABC system, no gene assigned.
- ATP [cytosol] + H2O [cytosol] + Co2+ [extracellular space] → ADP [cytosol] + Co2+ [cytosol] + H+ [cytosol] + Phosphate [cytosol]. Cobalt transport via ABC system, encoded by (WP_093669179.1 and WP_093669181.1) or (WP_093671307.1 and WP_093671309.1) or (WP_093670577.1 and WP_093674159.1 and WP_093674163.1).
- Cytosine [extracellular space] + H+ [extracellular space] → Cytosine [cytosol] + H+ [cytosol]. Cytosine transport in via proton symport, encoded by WP_093672151.1.
- ATP [cytosol] + Cu2+ [cytosol] + H2O [cytosol] → ADP [cytosol] + H+ [cytosol] + Phosphate [cytosol] + Cu2+ [extracellular space]. Copper export via ATPase (EC 3.6.3.4), encoded by WP_093672793.1 or WP_093674588.1.
- D-Alanine [extracellular space] + H+ [extracellular space] ⇌ D-Alanine [cytosol] + H+ [cytosol]. D-alanine transport via proton symport, encoded by WP_093671111.1 or WP_093674445.1.
- Dodecanoate (n-C12:0) [periplasm] + H+ [periplasm] → Dodecanoate (n-C12:0) [cytosol] + H+ [cytosol]. Dodecanoate transport via proton symport, no gene assigned.
- H+ [extracellular space] + Dextrin [extracellular space] → H+ [cytosol] + Dextrin [cytosol]. Dextrin transport in via proton symport, no gene assigned.
- ATP [cytosol] + H2O [cytosol] + Cys-Gly [extracellular space] → ADP [cytosol] + Cys-Gly [cytosol] + H+ [cytosol] + Phosphate [cytosol]. Dipeptide transport via ABC system  cgly, encoded by WP_093669283.1 and WP_093669285.1 and WP_093669287.1 and WP_093669688.1.
- H+ [extracellular space] + D-Serine [extracellular space] ⇌ H+ [cytosol] + D-Serine [cytosol]. D-serine transport via proton symport, encoded by WP_093671111.1 or WP_093674445.1.
- ATP [cytosol] + H2O [cytosol] + Fe2+ [extracellular space] → ADP [cytosol] + Fe2+ [cytosol] + H+ [cytosol] + Phosphate [cytosol]. Iron (II) transport via ABC system, encoded by WP_093669798.1 or WP_093671024.1 or (WP_093668848.1 and WP_093668850.1).
- Fe3+ [extracellular space] → Fe3+ [cytosol]. Ferric iron uptake, plasma membrane, encoded by WP_093670867.1 and WP_093670869.1 and WP_093670933.1.
- Phosphoenolpyruvate [cytosol] + D-Fructose [extracellular space] → D-Fructose 1-phosphate [cytosol] + Pyruvate [cytosol]. D-fructose transport via PEP:Pyr PTS, encoded by WP_093674520.1 or (WP_093674500.1 and WP_093674520.1 and WP_093674521.1) or (WP_093672137.1 and WP_093672139.1 and WP_093672141.1 and WP_093672634.1 and WP_093674500.1 and WP_093674521.1).
- D-Galactonate [extracellular space] + H+ [extracellular space] ⇌ D-Galactonate [cytosol] + H+ [cytosol]. D-galactonate transport via proton symport, reversible, encoded by WP_093673809.1.
- D-Galactose [extracellular space] + H+ [extracellular space] → D-Galactose [cytosol] + H+ [cytosol]. D galactose transport in via proton symport, encoded by WP_093674316.1.
- Phosphoenolpyruvate [cytosol] + Galactitol [extracellular space] → Galactitol 1-phosphate [cytosol] + Pyruvate [cytosol]. Galactitol transport via PEP:Pyr PTS, encoded by WP_093671359.1 and WP_093673795.1 and WP_093673797.1.
- D-Galacturonate [extracellular space] + H+ [extracellular space] ⇌ D-Galacturonate [cytosol] + H+ [cytosol]. D-galacturonate transport via proton symport, reversible, encoded by WP_093673809.1.
- Phosphoenolpyruvate [cytosol] + D-Glucose [extracellular space] → D-Glucose 6-phosphate [cytosol] + Pyruvate [cytosol]. D-glucose transport via PEP:Pyr PTS, encoded by WP_093673683.1 or (WP_093673651.1 and WP_093673683.1) or (WP_093674312.1 and WP_093674500.1 and WP_093674521.1).
- D-Glucuronate [extracellular space] + H+ [extracellular space] ⇌ D-Glucuronate [cytosol] + H+ [cytosol]. D-glucuronate transport via proton symport, reversible, encoded by WP_093673809.1.
- ATP [cytosol] + H2O [cytosol] + L-Glutamine [extracellular space] → ADP [cytosol] + L-Glutamine [cytosol] + H+ [cytosol] + Phosphate [cytosol]. L-glutamine transport via ABC system (EC 3.6.3.21), encoded by WP_093671392.1 and WP_093671394.1 and WP_093671529.1.
- ATP [cytosol] + H2O [cytosol] + L-Glutamate [extracellular space] → ADP [cytosol] + L-Glutamate [cytosol] + H+ [cytosol] + Phosphate [cytosol]. L-glutamate transport via ABC system (EC 3.6.3.21), encoded by WP_093673949.1 and WP_093673951.1.
- ATP [cytosol] + H2O [cytosol] + Glycine betaine [extracellular space] → ADP [cytosol] + Glycine betaine [cytosol] + H+ [cytosol] + Phosphate [cytosol]. Glycine betaine transport via ABC system, encoded by WP_093671147.1 and WP_093671149.1 and WP_093671151.1.
- Glycine betaine [extracellular space] + H+ [extracellular space] ⇌ Glycine betaine [cytosol] + H+ [cytosol]. Glycine betaine transport via proton symport, reversible, no gene assigned.
- Glycerol [extracellular space] → Glycerol [cytosol]. Glycerol transport via uniport (facilitated diffusion), encoded by WP_093672479.1.
- H+ [periplasm] + Hexadecanoate (n-C16:0) [periplasm] → H+ [cytosol] + Hexadecanoate (n-C16:0) [cytosol]. Hexadecanoate transport via proton symport, encoded by WP_093670252.1.
- ATP [cytosol] + H2O [cytosol] + Hexanesulfonate [extracellular space] → ADP [cytosol] + H+ [cytosol] + Phosphate [cytosol] + Hexanesulfonate [cytosol]. Hexanesulfonate transport via ABC system, encoded by WP_093673416.1 and WP_093673422.1 and WP_093673444.1.
- Hg2+ [extracellular space] ⇌ Hg2+ [cytosol]. Mercury transport, encoded by WP_093674589.1.
- H+ [extracellular space] + L-Isoleucine [extracellular space] ⇌ H+ [cytosol] + L-Isoleucine [cytosol]. L isoleucine reversible transport via proton symport, encoded by WP_093673105.1.
- H+ [extracellular space] + Myo-Inositol [extracellular space] ⇌ H+ [cytosol] + Myo-Inositol [cytosol]. Inositol transport in via proton symport, encoded by WP_093669219.1.
- H+ [extracellular space] + L-Leucine [extracellular space] ⇌ H+ [cytosol] + L-Leucine [cytosol]. L leucine reversible transport via proton symport, encoded by WP_093673105.1.
- L-Lysine [cytosol] + H+ [extracellular space] → H+ [cytosol] + L-Lysine [extracellular space]. L lysine transport out via proton antiport reversible, encoded by WP_093673526.1 or WP_093674264.1.
- ATP [cytosol] + H2O [cytosol] + Maltoheptaose [extracellular space] → ADP [cytosol] + H+ [cytosol] + Maltoheptaose [cytosol] + Phosphate [cytosol]. MALTHPabc, no gene assigned.
- Phosphoenolpyruvate [cytosol] + D-Mannose [extracellular space] → D-Mannose 6-phosphate [cytosol] + Pyruvate [cytosol]. D-mannose transport via PEP:Pyr PTS, encoded by WP_093671341.1 and WP_093674500.1 and WP_093674521.1.
- ATP [cytosol] + H2O [cytosol] + L-Methionine [extracellular space] → ADP [cytosol] + H+ [cytosol] + L-Methionine [cytosol] + Phosphate [cytosol]. L-methionine transport via ABC system, encoded by (WP_093670706.1 and WP_093670708.1 and WP_093670710.1) or (WP_093674627.1 and WP_093674628.1 and WP_093674650.1) or (WP_093672574.1 and WP_093672576.1 and WP_093672760.1 and WP_093674614.1).
- ATP [cytosol] + H2O [cytosol] + L Methionine S oxide [extracellular space] → ADP [cytosol] + H+ [cytosol] + Phosphate [cytosol] + L Methionine S oxide [cytosol]. L methionine S oxide transport via ABC system, encoded by (WP_093674627.1 and WP_093674628.1 and WP_093674650.1) or (WP_093672574.1 and WP_093672576.1 and WP_093672760.1 and WP_093674614.1).
- ATP [cytosol] + H2O [cytosol] + L methionine R oxide [extracellular space] → ADP [cytosol] + H+ [cytosol] + Phosphate [cytosol] + L methionine R oxide [cytosol]. L methionine R oxide transport via ABC system, encoded by (WP_093674627.1 and WP_093674628.1 and WP_093674650.1) or (WP_093672574.1 and WP_093672576.1 and WP_093672760.1 and WP_093674614.1).
- ATP [cytosol] + H2O [cytosol] + Magnesium [extracellular space] → ADP [cytosol] + H+ [cytosol] + Magnesium [cytosol] + Phosphate [cytosol]. Magnesium transport via ABC system (EC 3.6.3.2), encoded by WP_093672416.1.
- Magnesium [extracellular space] → Magnesium [cytosol]. Magnesium transport in/out via permease (no H+), encoded by WP_093669213.1.
- ATP [cytosol] + H2O [cytosol] + Mn2+ [extracellular space] → ADP [cytosol] + H+ [cytosol] + Mn2+ [cytosol] + Phosphate [cytosol]. Manganese transport via ABC system (EC 3.6.3.35), encoded by WP_093669302.1 and WP_093673035.1.
- H+ [extracellular space] + Mn2+ [extracellular space] → H+ [cytosol] + Mn2+ [cytosol]. Manganese transport in via proton symport, encoded by WP_093671171.1 or WP_093673569.1.
- ATP [cytosol] + H2O [cytosol] + Methanesulfonate [extracellular space] → ADP [cytosol] + H+ [cytosol] + Methanesulfonate [cytosol] + Phosphate [cytosol]. Methanesulfonate transport via ABC system, encoded by WP_093673416.1 and WP_093673422.1 and WP_093673444.1.
- H+ [periplasm] + Ammonium [periplasm] → H+ [cytosol] + Ammonium [cytosol]. Ammonia ireversible transport (periplasm), encoded by WP_093668906.1.
- ATP [cytosol] + H2O [cytosol] + Nickel [extracellular space] → ADP [cytosol] + H+ [cytosol] + Nickel [cytosol] + Phosphate [cytosol]. Nickel transport via ABC system (EC 3.6.3.24), encoded by WP_093672876.1.
- Nitrite [cytosol] + Nitrate [extracellular space] → Nitrate [cytosol] + Nitrite [extracellular space]. Nitrate transport in via nitrite antiport, encoded by WP_093674581.1.
- H+ [periplasm] + Undecaprenyl diphosphate galactose-rhamnose-mannose-abequose-acetyl [cytosol] → H+ [cytosol] + Undecaprenyl diphosphate galactose-rhamnose-mannose-abequose-acetyl [periplasm]. O-antigen unit (O5) translocase, no gene assigned.
- Undecaprenyl diphosphate galactose-rhamnose-mannose-abequose-acetyl [periplasm] → Undecaprenyl diphosphate galactose-rhamnose-mannose-abequose-acetyl [extracellular space]. O-antigen unit (O5) translocase, no gene assigned.
- H+ [periplasm] + Octadecanoate (n-C18:0) [periplasm] → H+ [cytosol] + Octadecanoate (n-C18:0) [cytosol]. Octadecanoate transport via proton symport, no gene assigned.
- H+ [periplasm] + Octadecenoate (n-C18:1) [periplasm] → H+ [cytosol] + Octadecenoate (n-C18:1) [cytosol]. Octadecenoate transport via proton symport, no gene assigned.
- Phthiocerol dimycocerosate A (Mtb) [cytosol] → Phthiocerol dimycocerosate A (Mtb) [extracellular space]. Pdima translocase, no gene assigned.
- ATP [cytosol] + H2O [cytosol] + Phosphate [extracellular space] → ADP [cytosol] + H+ [cytosol] + 2 Phosphate [cytosol]. Phosphate transport via ABC system (EC 3.6.3.27), encoded by WP_093671989.1 or (WP_093671983.1 and WP_093671985.1 and WP_093671987.1 and WP_093671989.1).
- 3 Sodium [extracellular space] + Phosphate [extracellular space] → 3 Sodium [cytosol] + Phosphate [cytosol]. Phosphate transport in/out via three Na+ symporter, encoded by WP_093669957.1.
- H+ [extracellular space] + Raffinose [extracellular space] → H+ [cytosol] + Raffinose [cytosol]. Raffinose transport in via proton symport, no gene assigned.
- H+ [extracellular space] + Riboflavin [extracellular space] → H+ [cytosol] + Riboflavin [cytosol]. Riboflavin transport in via proton symport, encoded by WP_093673368.1.
- H+ [extracellular space] + L-Serine [extracellular space] ⇌ H+ [cytosol] + L-Serine [cytosol]. L serine reversible transport via proton symport, encoded by WP_093671111.1 or WP_093674445.1.
- H+ [extracellular space] + Sulfate [extracellular space] → H+ [cytosol] + Sulfate [cytosol]. Sulfate transport in via proton symport, encoded by WP_093673267.1.
- ATP [cytosol] + H2O [cytosol] + Spermidine [extracellular space] → ADP [cytosol] + H+ [cytosol] + Phosphate [cytosol] + Spermidine [cytosol]. Spermidine transport via ABC system (EC 3.6.3.31), encoded by WP_093670230.1 and WP_093670232.1 and WP_093670234.1 and WP_093670561.1.
- Sulfur [extracellular space] ⇌ Sulfur [cytosol]. Sulfur diffusion, spontaneous (no gene).
- Phosphoenolpyruvate [cytosol] + Sucrose [extracellular space] → Pyruvate [cytosol] + Sucrose 6-phosphate [cytosol]. Sucrose transport via PEP:Pyr PTS, no gene assigned.
- ATP [cytosol] + H2O [cytosol] + Taurine [extracellular space] → ADP [cytosol] + H+ [cytosol] + Phosphate [cytosol] + Taurine [cytosol]. Taurine transport via ABC system (EC 3.6.3.36), encoded by WP_093673416.1 and WP_093673422.1 and WP_093673444.1.
- Phosphoenolpyruvate [cytosol] + Trehalose [extracellular space] → Pyruvate [cytosol] + Alpha,alpha'-Trehalose 6-phosphate [cytosol]. Trehalose transport via PEP:Pyr PTS (EC 2.7.1.69), encoded by WP_093672442.1 and WP_093674500.1 and WP_093674521.1.
- H+ [extracellular space] + L-Tryptophan [extracellular space] ⇌ H+ [cytosol] + L-Tryptophan [cytosol]. L tryptophan reversible transport via proton symport, encoded by WP_093674569.1.
- H+ [extracellular space] + Uracil [extracellular space] → H+ [cytosol] + Uracil [cytosol]. Uracil transport in via proton symport, encoded by WP_093670948.1 or WP_093671507.1.
- H+ [extracellular space] + L-Valine [extracellular space] ⇌ H+ [cytosol] + L-Valine [cytosol]. L valine reversible transport via proton symport, encoded by WP_093673105.1.
- Zinc [cytosol] + H+ [extracellular space] + Potassium [extracellular space] → H+ [cytosol] + Potassium [cytosol] + Zinc [extracellular space]. Zinc transport out via antiport, encoded by WP_093668922.1.
- ATP [cytosol] + H2O [cytosol] + Zinc [extracellular space] → ADP [cytosol] + H+ [cytosol] + Phosphate [cytosol] + Zinc [cytosol]. Zinc transport via ABC system (EC 3.6.3.5), encoded by WP_093669302.1 and WP_093673035.1.

Genes: WP_093673297.1, WP_093670539.1, WP_093671204.1, WP_093674316.1, WP_093671402.1, WP_093670567.1, WP_093672837.1, WP_093668922.1, WP_093669179.1, WP_093669181.1, WP_093671307.1, WP_093671309.1, WP_093670577.1, WP_093674159.1, WP_093674163.1, WP_093672151.1, WP_093672793.1, WP_093674588.1, WP_093671111.1, WP_093674445.1, WP_093669283.1, WP_093669285.1, WP_093669287.1, WP_093669688.1, WP_093669798.1, WP_093671024.1, WP_093668848.1, WP_093668850.1, WP_093670867.1, WP_093670869.1, WP_093670933.1, WP_093674520.1, WP_093674500.1, WP_093674521.1, WP_093672137.1, WP_093672139.1, WP_093672141.1, WP_093672634.1, WP_093673809.1, WP_093671359.1, WP_093673795.1, WP_093673797.1, WP_093673683.1, WP_093673651.1, WP_093674312.1, WP_093671392.1, WP_093671394.1, WP_093671529.1, WP_093673949.1, WP_093673951.1, WP_093671147.1, WP_093671149.1, WP_093671151.1, WP_093672479.1, WP_093670252.1, WP_093673416.1, WP_093673422.1, WP_093673444.1, WP_093674589.1, WP_093673105.1, WP_093669219.1, WP_093673526.1, WP_093674264.1, WP_093671341.1, WP_093670706.1, WP_093670708.1, WP_093670710.1, WP_093674627.1, WP_093674628.1, WP_093674650.1, WP_093672574.1, WP_093672576.1, WP_093672760.1, WP_093674614.1, WP_093672416.1, WP_093669213.1, WP_093669302.1, WP_093673035.1, WP_093671171.1, WP_093673569.1, WP_093668906.1, WP_093672876.1, WP_093674581.1, WP_093671989.1, WP_093671983.1, WP_093671985.1, WP_093671987.1, WP_093669957.1, WP_093673368.1, WP_093673267.1, WP_093670230.1, WP_093670232.1, WP_093670234.1, WP_093670561.1, WP_093672442.1, WP_093674569.1, WP_093670948.1, WP_093671507.1

Subsystem: Transport